EMBL GEMs Micromonospora inositola DSM 43819: Citric Acid Cycle
Organism: Micromonospora inositola DSM 43819
9 reactions and 13 genes.
The model file names no subsystems; reactions are grouped by the subsystem or pathway that their identifiers have in BiGG, VMH, KEGG or MetaCyc, so a group may be only a fragment of its pathway.

1. Oxoglutarate dehydrogenase (dihydrolipoamide S-succinyltransferase) (AKGDb), EC 2.3.1.61
   CoA + S Succinyldihydrolipoamide => Succinyl-CoA + Dihydrolipoamide  (cytosol)
   Genes: WP_089013272.1 or WP_089013946.1

2. Succinyl-CoA synthetase (ADP-forming) (SUCOAS), EC 6.2.1.5
   ATP + CoA + Succinate <=> ADP + Phosphate + Succinyl-CoA  (cytosol)
   Genes: WP_089012604.1 and WP_089012605.1

3. Fumarate reductase (FRD3), EC 1.3.99.1
   2-Demethylmenaquinol 8 + Fumarate => 2-Demethylmenaquinone 8 + Succinate  (cytosol)

4. Fumarase (FUM), EC 4.2.1.2
   Fumarate + H2O <=> L-Malate  (cytosol)
   Genes: WP_089012202.1 or WP_089012204.1

5. Malate dehydrogenase (MDH), EC 1.1.1.37
   L-Malate + NAD+ <=> H+ + NADH + Oxaloacetate  (cytosol)
   Genes: WP_089012620.1

6. Citrate synthase (CS), EC 2.3.3.3
   Acetyl-CoA + H2O + Oxaloacetate => Citrate + CoA + H+  (cytosol)
   Genes: WP_089011477.1 or WP_089014459.1 or WP_089014841.1

7. Aconitase (ACONT), EC 4.2.1.3
   Citrate <=> Isocitrate  (cytosol)
   Genes: WP_089013536.1

8. Isocitrate dehydrogenase (NADP) (ICDHyr), EC 1.1.1.42
   Isocitrate + NADP+ <=> 2-Oxoglutarate + CO2 + NADPH  (cytosol)
   Genes: WP_089012622.1

9. 2 oxoglutarate decarboxylase (OXGDC), EC 4.1.1.71
   2-Oxoglutarate + H+ => CO2 + Succinic semialdehyde  (cytosol)
   Genes: WP_089012741.1